Organism: Diaphorobacter aerolatus. Proteins placed by automatic annotation (unreviewed entries).

Member: anhydro-N-acetylmuramic acid kinase (EC 2.7.1.170). Genes: anmK (H9K75_08675, A0A7H0GNQ2)
  1,6-anhydro-N-acetyl-beta-muramate + ATP + H2O = N-acetyl-D-muramate 6-phosphate + ADP + H(+) [RHEA:24952]

Pathway: 1,6-anhydro-N-acetylmuramate degradation (amino-sugar metabolism) in Diaphorobacter aerolatus.
